Organism: Parazoarcus communis. Proteins placed by automatic annotation (unreviewed entries).

Sub-pathway: L-seryl-tRNA(Sec) from L-serine and tRNA(Sec)
Step 1 of 1: serine--tRNA ligase (EC 6.1.1.11). Genes: serS (CEW83_02305, A0A2U8GKU0)
  tRNA(Ser) + L-serine + ATP = L-seryl-tRNA(Ser) + AMP + diphosphate + H(+) [RHEA:12292]
  tRNA(Sec) + L-serine + ATP = L-seryl-tRNA(Sec) + AMP + diphosphate + H(+) [RHEA:42580]

Pathway: selenocysteinyl-tRNA(Sec) biosynthesis (aminoacyl-trna biosynthesis) in Parazoarcus communis.
